A KEGG organism pathway
Organism: Oryctolagus cuniculus (rabbit) (Eukaryotes > Animals > Mammals > Lagomorpha)
Derived from the reference map by orthology, which does not show that the pathway is active here.

Interactions and regulation (reference wiring, genes placed by orthology)
- Key: -> activation, -| inhibition, => induced expression, =| repressed expression, --- binding, -+- dissociation, ..> indirect effect, -/- lost interaction, ... state change.
- SLC8A1/SLC8A3/SLC8A2 is linked to Sodium cation and Calcium cation (relation type not given)
- Calcium cation is linked to PLCD4/PLCD3/PLCD1 and MCU (relation type not given)
- PLCD4/PLCD3/PLCD1 is linked to ITPR1/ITPR2/ITPR3 via D-myo-Inositol 1,4,5-trisphosphate
- PLCD4/PLCD3/PLCD1 is linked to PRKCA/PRKCB/PRKCG via Diacylglycerol
- ITPR1/ITPR2/ITPR3 is linked to Calcium cation (relation type not given)
- PRKCA/PRKCB/PRKCG is linked to Calcium cation (relation type not given)
- CHRM1 group (CHRM1, CHRM3, CHRM5, ADRB1, ADRB2, ADRB3, DRD1, HRH2, HTR4, HTR5BP, HTR5A, HTR6, HTR7, ADORA2A, ADORA2B, DRD5, 103348006 [HRH2]) -> GNAS/GNAL/100346323 [GNAS]
- GNAS/GNAL/100346323 [GNAS] -> ADCY2 group (ADCY2, ADCY3, ADCY4, ADCY7, ADCY8, ADCY9, 103347035 [ADCY1])
- ADCY2 group is linked to PRKACA/PRKACB via 3',5'-Cyclic AMP
- PRKACA/PRKACB -| PLN (phosphorylation)
- PLN -| ATP2A1/ATP2A2/ATP2A3
- ATP2A1/ATP2A2/ATP2A3 is linked to Calcium cation (relation type not given)
- ATP2B1 group (ATP2B1, ATP2B4, ATP2B2, ATP2B3, 100339414 [ATP2B], 100356734 [ATP2B], 103351001 [ATP2B], 103351031 [ATP2B]) is linked to Calcium cation (relation type not given)
- STIM1/STIM2 -> ORAI1 group (ORAI1, ORAI2, ORAI3, 127484746 [ORAI1])
- ORAI1 group is linked to Calcium cation (relation type not given)
- SLN group (SLN, MRLN, ARLN, ERLN, 100345338 [ALN]) -| ATP2A1/ATP2A2/ATP2A3
- The complex of VDAC1 group (VDAC1, VDAC2, VDAC3, 100349506 [VDAC1]) + PPIF + SLC25A4 group (SLC25A4, SLC25A5, SLC25A31, 100342972 [SLC25A4S], 100348057 [SLC25A4S], 100349768 [SLC25A4S], 100354802 [SLC25A4S], 100356326 [SLC25A4S]) is linked to Calcium cation (relation type not given)
- TNNC1/TNNC2 is linked to Calcium cation (relation type not given)
- CACNA1C group (CACNA1C, CACNA1D, CACNA1F, CACNA1S) is linked to Calcium cation (relation type not given)
- CACNA1C group -> RYR1/RYR2/RYR3
- RYR1/RYR2/RYR3 is linked to Calcium cation (relation type not given)
- CACNA1A/CACNA1B/CACNA1E is linked to Calcium cation (relation type not given)
- CACNA1G is linked to Calcium cation (relation type not given)
- CHRNA7 group (CHRNA7, GRIN1, GRIN2A, GRIN2B, GRIN2C, GRIN2D, GRIN3A, GRIN3B, P2RX1, P2RX2, P2RX3, P2RX4, P2RX5, P2RX6, P2RX7) is linked to Calcium cation (relation type not given)
- HRC --- TRDN
- HRC --- ATP2A1/ATP2A2/ATP2A3
- PHKG1 group (PHKG1, PHKG2, PHKB, PHKA2, PHKA1) --- CALML4 group (CALML4, CALM1, CALM2, CALM3, 100347856 [CALM], 103345165 [CALM])
- CALML4 group -> MYLK2 group (MYLK2, MYLK3, MYLK4, MYLK); PDE1B/PDE1A/PDE1C; ADCY3/ADCY8/103347035 [ADCY1]
- CALML4 group is linked to Calcium cation (relation type not given)
- CALML4 group --- NOS1 group (NOS1, NOS2, NOS3, 127493711 [NOS3])
- PPP3CA group (PPP3CA, PPP3CB, PPP3CC, PPP3R2) --- CALML4 group
- PPP3CA group -> NFATC1 group (NFATC1, NFATC2, NFATC3, NFATC4); TFEB (dephosphorylation)
- CAMK1G group (CAMK1G, CAMK1D, CAMK1, CAMK2G, CAMK2D, CAMK2A, CAMK2B, CAMK4) --- CALML4 group
- EGF group (EGF, TGFA, PDGFA, PDGFB, PDGFD, PDGFC, FGF1, FGF2, FGF7, FGF8, FGF5, FGF18, FGF16, FGF10, FGF6, FGF9, FGF17, FGF21, FGF23, VEGFA, VEGFB, VEGFD, VEGFC, NGF, HGF, MST1, GDNF) -> EGFR group (EGFR, ERBB2, ERBB3, ERBB4, PDGFRA, PDGFRB, FGFR1, FGFR2, FGFR3, FGFR4, FLT1, FLT4, KDR, NTRK1, NTRK2, NTRK3, MET, MST1R, RET, 127491144 [ERBB3], 100358984 [FLT1])
- EGFR group -> PLCG1/PLCG2
- PLCG1/PLCG2 is linked to ITPR1/ITPR2/ITPR3 via D-myo-Inositol 1,4,5-trisphosphate
- PLCG1/PLCG2 is linked to PRKCA/PRKCB/PRKCG via Diacylglycerol
- F2R group (F2R, BDKRB1, BDKRB2, CHRM1, CHRM2, CHRM3, ADRA1A, ADRA1B, ADRA1D, HRH1, HTR2A, HTR2B, HTR2C, AGTR1, GRPR, CCKAR, CCKBR, CXCR4, EDNRA, EDNRB, NTSR1, TACR1, TACR2, TACR3, AVPR1A, AVPR1B, OXTR, LHCGR, PTGER1, PTGER3, PTGFR, TBXA2R, PTAFR, TRHR, LTB4R2, CYSLTR1, CYSLTR2, GRM1, GRM5) -> GNAQ/GNA14
- GNAQ/GNA14 -> PLCB1 group (PLCB1, PLCB2, PLCB4, PLCB3)
- PLCB1 group is linked to ITPR1/ITPR2/ITPR3 via D-myo-Inositol 1,4,5-trisphosphate
- PLCB1 group is linked to PRKCA/PRKCB/PRKCG via Diacylglycerol
- 108178285 [TRAV] -> PLCG1/PLCG2
- IGGC/IGHM/100353328 [IGH] -> PLCG1/PLCG2
- PLCE1 is linked to ITPR1/ITPR2/ITPR3 via D-myo-Inositol 1,4,5-trisphosphate
- PLCE1 is linked to PRKCA/PRKCB/PRKCG via Diacylglycerol
- PLCE1 is linked to 3',5'-Cyclic AMP (relation type not given)
- PLCZ1 is linked to ITPR1/ITPR2/ITPR3 via D-myo-Inositol 1,4,5-trisphosphate
- PLCZ1 is linked to PRKCA/PRKCB/PRKCG via Diacylglycerol
- CASQ1/CASQ2 --- the complex of TRDN + ASPH + RYR1/RYR2/RYR3
- PTK2B is linked to Calcium cation (relation type not given)
- CD38 is linked to RYR1/RYR2/RYR3 via Cyclic ADP-ribose
- CD38 is linked to ATP and NADH (relation type not given)
- CD38 is linked to TPCN1 via Nicotinic acid adenine dinucleotide phosphate
- TPCN1 is linked to Calcium cation (relation type not given)
- SPHK1/SPHK2 is linked to Sphingosine 1-phosphate (relation type not given)
- 1-Phosphatidyl-1D-myo-inositol 3,5-bisphosphate is linked to TPCN1 and MCOLN1/MCOLN2/MCOLN3 (relation type not given)
- MCOLN1/MCOLN2/MCOLN3 is linked to Calcium cation (relation type not given)
- ITPKA/ITPKB/ITPKC is linked to Calcium cation (relation type not given)

Genes
- KDR (100008607): kinase insert domain receptor (a type III receptor tyrosine kinase) [K05098; EC 2.7.10.1]
- OXTR (100008670): oxytocin receptor [K04229]
- PTGER1 (100008680): prostaglandin E2 receptor EP1 subtype [K04258]
- FGF7 (100008681): fibroblast growth factor 7 [K04358]
- P2RX4 (100008720): purinergic receptor P2X 4 [K05218]
- TACR3 (100008721): tachykinin receptor 3 [K04224]
- ADRA1B (100008731): adrenoceptor alpha 1B [K04136]
- VDAC1 (100008751): voltage dependent anion channel 1 [K05862]
- VDAC3 (100008752): voltage dependent anion channel 3 [K15041]
- EGFR (100008806): epidermal growth factor receptor [K04361; EC 2.7.10.1]
- ERBB3 (100008807): erb-b2 receptor tyrosine kinase 3 [K05084; EC 2.7.10.1]
- EGF (100008808): epidermal growth factor [K04357]
- PRKACA (100008815): protein kinase cAMP-activated catalytic subunit alpha [K04345; EC 2.7.11.11]
- FLT4 (100008829): fms related tyrosine kinase 4 [K05097; EC 2.7.10.1]
- NOS2 (100008833): nitric oxide synthase 2 [K13241; EC 1.14.13.39]
- FGF8 (100008834): fibroblast growth factor 8 [K04358]
- NFATC3 (100008859): nuclear factor of activated T-cells 3 [K17333]
- VEGFA (100008899): vascular endothelial growth factor [K05448]
- GNAS (100008904): GNAS complex locus [K04632]
- TBXA2R (100008908): thromboxane A2 receptor [K04264]
- PDGFD (100008912): platelet derived growth factor [K05450]
- DRD1 (100008915): dopamine receptor D1 [K04144]
- ITPR3 (100008939): inositol 1,4,5-trisphosphate receptor type 3 [K04960]
- ADORA2B (100008951): adenosine A2b receptor [K04267]
- CACNA1B (100008979): calcium voltage-gated channel subunit alpha1 [K04849]
- HRC (100009049): histidine rich calcium binding protein [K23450]
- MYLK2 (100009051): myosin light chain kinase 2 [K00907; EC 2.7.11.18]
- FGF2 (100009068): fibroblast growth factor 2 [K18497]
- CASQ1 (100009095): calsequestrin 1 [K23468]
- IGGC (100009097): Ig gamma chain [K06856]
- PRKCG (100009102): protein kinase [K19663; EC 2.7.11.13]
- PHKB (100009137): phosphorylase kinase regulatory subunit beta [K07190]
- AGTR1 (100009164): angiotensin II receptor type 1 [K04166]
- TACR2 (100009175): tachykinin receptor 2 [K04223]
- BDKRB1 (100009198): bradykinin receptor B1 [K03915]
- ADCY2 (100009201): adenylate cyclase 2 [K08042; EC 4.6.1.1]
- ADRA1A (100009237): adrenoceptor alpha 1A [K04135]
- CCKAR (100009241): cholecystokinin [K04194]
- NOS1 (100009243): nitric oxide synthase 1 [K13240; EC 1.14.13.39]
- SLN (100009246): sarcolipin [K22642]
- CASQ2 (100009261): calsequestrin 2 [K23445]
- CACNA1A (100009265): calcium voltage-gated channel subunit alpha1 [K04344]
- PHKG1 (100009297): phosphorylase kinase catalytic subunit gamma 1 [K00871; EC 2.7.11.19]
- PLN (100009299): phospholamban [K05852]
- ERBB4 (100009328): erb-b2 receptor tyrosine kinase 4 [K05085; EC 2.7.10.1]
- TNNC2 (100009341): troponin [K12042]
- HTR7 (100009356): 5-hydroxytryptamine receptor 7 [K04163]
- PTGER3 (100009389): prostaglandin E receptor 3 [K04260]
- ADRA1D (100009398): adrenoceptor alpha 1D [K04137]
- CACNA1E (100009403): calcium voltage-gated channel subunit alpha1 E [K04852]
- CD38 (100009409): CD38 molecule [K01242; EC 3.2.2.6, 2.4.99.20]
- SLC25A4 (100009414): solute carrier family 25 member 4 [K05863]
- FGFR2 (100009417): fibroblast growth factor receptor 2 [K05093; EC 2.7.10.1]
- PPP3CA (100009423): protein phosphatase 3 catalytic subunit alpha [K04348; EC 3.1.3.16]
- HTR2A (100009461): 5-hydroxytryptamine receptor 2A [K04157]
- VDAC2 (100009473): voltage dependent anion channel 2 [K15040]
- EDNRB (100009477): endothelin receptor type [K04198]
- TGFA (100009482): transforming growth factor alpha [K08774]
- PPP3CB (100009487): protein phosphatase 3 catalytic subunit beta [K04348; EC 3.1.3.16]
- NOS3 (100009498): nitric oxide synthase 3 [K13242; EC 1.14.13.39]
- ITPR1 (100009505): inositol 1,4,5-trisphosphate receptor type 1 [K04958]
- TRDN (100009519): triadin [K23449]
- RYR2 (100009536): ryanodine receptor 2 [K04962]
- RYR1 (100009540): ryanodine receptor 1 [K04961]
- ATP2B1 (100009543): ATPase plasma membrane Ca2+ transporting 1 [K05850; EC 7.2.2.10]
- RYR3 (100009545): ryanodine receptor 3 [K04963]
- ERBB2 (100009554): erb-b2 receptor tyrosine kinase 2 [K05083; EC 2.7.10.1]
- CACNA1S (100009585): calcium voltage-gated channel subunit alpha1 S [K04857]
- ATP2A1 (100037716): ATPase sarcoplasmic/endoplasmic reticulum Ca2+ transporting 1 [K05853; EC 7.2.2.10]
- PRKCB (100037719): protein kinase [K19662; EC 2.7.11.13]
- PRKCA (100037720): protein kinase [K02677; EC 2.7.11.13]
- ATP2A2 (100038308): ATPase sarcoplasmic/endoplasmic reticulum Ca2+ transporting 2 [K05853; EC 7.2.2.10]
- CACNA1C (100101555): calcium voltage-gated channel subunit alpha1 [K04850]
- CAMK2G (100101556): calcium/calmodulin dependent protein kinase II gamma [K04515; EC 2.7.11.17]
- CAMK2D (100101557): calcium/calmodulin dependent protein kinase II delta [K04515; EC 2.7.11.17]
- EDNRA (100126073): endothelin receptor type [K04197]
- MET (100126565): MET proto-oncogene, receptor tyrosine kinase [K05099; EC 2.7.10.1]
- PHKA2 (100190898): phosphorylase kinase regulatory subunit alpha 2 [K07190]
- PHKA1 (100303771): phosphorylase kinase regulatory subunit alpha 1 [K07190]
- FGF5 (100316906): fibroblast growth factor 5 [K04358]
- HGF (100316908): hepatocyte growth factor [K05460]
- CACNA1D (100327259): calcium voltage-gated channel subunit alpha1 [K04851]
- SLC8A1 (100328570): solute carrier family 8 member A1 [K05849]
- TFEB (100328714): transcription factor EB [K15590]
- HTR5BP (100328888): 5-hydroxytryptamine (serotonin) receptor 5B, pseudogene [K04161]
- FGF1 (100328898): fibroblast growth factor 1 [K18496]
- CCKBR (100328939): cholecystokinin [K04195]
- SLC25A5 (100337764): solute carrier family 25 member 5 [K05863]
- ADCY8 (100337882): adenylate cyclase 8 [K08048; EC 4.6.1.1]
- GRIN2A (100337889): glutamate ionotropic receptor NMDA type subunit 2A [K05209]
- MST1R (100338056): macrophage stimulating 1 receptor [K05100; EC 2.7.10.1]
- ADRB1 (100338084): adrenoceptor beta 1 [K04141]
- VEGFD (100338090): vascular endothelial growth factor [K05449]
- VEGFC (100338211): vascular endothelial growth factor [K05449]
- BDKRB2 (100338359): bradykinin receptor B2 [K03916]
- PPIF (100338362): peptidylprolyl isomerase F [K09565; EC 5.2.1.8]
- HTR4 (100338471): 5-hydroxytryptamine receptor 4 [K04160]
- HRH2 (100338726): histamine receptor H2 [K04150]
- ADRB3 (100339100): adrenoceptor beta 3 [K04143]
- 100339414: plasma membrane calcium-transporting ATPase 4-like [K05850; EC 7.2.2.10]
- SLC8A3 (100339605): solute carrier family 8 member A3 [K05849]
- ADORA2A (100339944): adenosine A2a receptor [K04266]
- PLCG2 (100340139): phospholipase [K05859; EC 3.1.4.11]
- MCOLN3 (100340415): mucolipin 3 [K04994]
- FGF18 (100340478): fibroblast growth factor 18 [K04358]
- GRM5 (100340633): glutamate metabotropic receptor 5 [K04604]
- MCOLN2 (100340674): mucolipin 2 [K04993]
- RET (100340710): ret proto-oncogene [K05126; EC 2.7.10.1]
- GNAQ (100340719): guanine nucleotide-binding protein G(q) subunit alpha [K04634]
- ADRB2 (100340821): adrenoceptor beta 2 [K04142]
- ADCY9 (100340877): adenylate cyclase 9 [K08049; EC 4.6.1.1]
- PDE1B (100341084): phosphodiesterase 1B [K13755; EC 3.1.4.17]
- TPCN1 (100341301): two pore segment channel 1 [K16896]
- MCU (100341372): mitochondrial calcium uniporter [K20858]
- CAMK2A (100341507): calcium/calmodulin dependent protein kinase II alpha [K04515; EC 2.7.11.17]
- PLCB1 (100341512): phospholipase [K05858; EC 3.1.4.11]
- PRKACB (100342212): protein kinase cAMP-activated catalytic subunit beta [K04345; EC 2.7.11.11]
- PTK2B (100342358): protein tyrosine kinase 2 beta [K05871; EC 2.7.10.2]
- CAMK2B (100342451): calcium/calmodulin dependent protein kinase II beta [K04515; EC 2.7.11.17]
- DRD5 (100342687): dopamine receptor D5 [K05840]
- FGF16 (100342742): fibroblast growth factor 16 [K04358]
- ORAI3 (100342751): ORAI calcium release-activated calcium modulator 3 [K16058]
- FGF10 (100342802): fibroblast growth factor 10 [K04358]
- PDGFRB (100342872): platelet derived growth factor receptor beta [K05089; EC 2.7.10.1]
- CHRM2 (100342878): cholinergic receptor muscarinic 2 [K04130]
- 100342972: solute carrier family 25 (mitochondrial adenine nucleotide translocator), member 4/5/6/31 [K05863]
- CHRM5 (100342984): cholinergic receptor muscarinic 5 [K04133]
- CHRNA7 (100342986): cholinergic receptor nicotinic alpha 7 subunit [K04809]
- PDGFRA (100343006): platelet derived growth factor receptor alpha [K04363; EC 2.7.10.1]
- FGF23 (100343050): fibroblast growth factor 23 [K22428]
- CAMK1G (100343158): calcium/calmodulin dependent protein kinase IG [K08794; EC 2.7.11.17]
- FLT1 (100343352): fms related tyrosine kinase 1 [K05096; EC 2.7.10.1]
- HTR2B (100343392): 5-hydroxytryptamine receptor 2B [K04157]
- CAMK1D (100343415): calcium/calmodulin dependent protein kinase ID [K08794; EC 2.7.11.17]
- GRIN3A (100343526): glutamate ionotropic receptor NMDA type subunit 3A [K05213]
- ITPKA (100343586): inositol-trisphosphate 3-kinase [K00911; EC 2.7.1.127]
- HTR2C (100343600): 5-hydroxytryptamine receptor 2C [K04157]
- ADCY3 (100343958): adenylate cyclase 3 [K08043; EC 4.6.1.1]
- PLCE1 (100344504): phospholipase [K05860; EC 3.1.4.11]
- PPP3R2 (100344533): protein phosphatase 3 regulatory subunit B, beta [K06268]
- PTGFR (100344670): prostaglandin F receptor [K04262]
- GRPR (100344857): gastrin releasing peptide receptor [K04169]
- AVPR1A (100345154): arginine vasopressin receptor 1A [K04226]
- 100345338: another-regulin [K26467]
- HTR6 (100345437): 5-hydroxytryptamine receptor 6 [K04162]
- CALML4 (100345526): calmodulin like 4 [K02183]
- STIM1 (100345564): stromal interaction molecule 1 [K16059]
- CXCR4 (100346189): C-X-C motif chemokine receptor 4 [K04189]
- CACNA1G (100346309): calcium voltage-gated channel subunit alpha1 G [K04854]
- 100346323: neuroendocrine secretory protein 55-like [K04632]
- FGF6 (100346367): fibroblast growth factor 6 [K04358]
- SLC25A31 (100346477): solute carrier family 25 member 31 [K05863]
- CHRM1 (100346573): cholinergic receptor muscarinic 1 [K04129]
- ADCY4 (100346742): adenylate cyclase 4 [K08044; EC 4.6.1.1]
- PDE1A (100346878): phosphodiesterase 1A [K13755; EC 3.1.4.17]
- NFATC4 (100347003): nuclear factor of activated T-cells 4 [K17334]
- PDE1C (100347155): phosphodiesterase 1C [K13755; EC 3.1.4.17]
- TRHR (100347221): thyrotropin releasing hormone receptor [K04282]
- PLCD4 (100347485): phospholipase [K05857; EC 3.1.4.11]
- TNNC1 (100347570): troponin C1, slow skeletal and cardiac type [K05865]
- 100347856: calmodulin-like protein 3 [K02183]
- 100348057: solute carrier family 25 (mitochondrial adenine nucleotide translocator), member 4/5/6/31 [K05863]
- GNA14 (100348365): G protein subunit alpha 14 [K04636]
- P2RX3 (100348378): purinergic receptor P2X 3 [K05217]
- HRH1 (100348650): histamine receptor H1 [K04149]
- PLCB2 (100348672): phospholipase [K05858; EC 3.1.4.11]
- MYLK3 (100348694): myosin light chain kinase 3 [K00907; EC 2.7.11.18]
- GNAL (100348829): G protein subunit alpha L [K04633]
- ORAI1 (100349347): ORAI calcium release-activated calcium modulator 1 [K16056]
- 100349506: LOW QUALITY PROTEIN: voltage-dependent anion-selective channel protein 1-like [K05862]
- P2RX6 (100349719): purinergic receptor P2X 6 [K05221]
- 100349768: ADP/ATP translocase 1 [K05863]
- LHCGR (100349903): luteinizing hormone/choriogonadotropin receptor [K04248]
- PLCG1 (100349958): phospholipase [K01116; EC 3.1.4.11]
- CALM1 (100350107): calmodulin 1 [K02183]
- PDGFC (100350272): platelet derived growth factor [K05450]
- PLCB4 (100350395): phospholipase [K05858; EC 3.1.4.11]
- P2RX1 (100350587): purinergic receptor P2X 1 [K05215]
- ITPKB (100350928): inositol-trisphosphate 3-kinase [K00911; EC 2.7.1.127]
- LTB4R2 (100350934): leukotriene B4 receptor 2 [K04297]
- STIM2 (100351226): stromal interaction molecule 2 [K18196]
- P2RX7 (100351535): purinergic receptor P2X 7 [K05220]
- CAMK1 (100351552): calcium/calmodulin-dependent protein kinase type 1 isoform X1 [K08794; EC 2.7.11.17]
- F2R (100351711): coagulation factor II thrombin receptor [K03914]
- FGFR1 (100351861): fibroblast growth factor receptor 1 [K04362; EC 2.7.10.1]
- PLCD3 (100352032): phospholipase [K05857; EC 3.1.4.11]
- NFATC1 (100352378): nuclear factor of activated T-cells 1 [K04446]
- PDGFA (100352388): platelet derived growth factor subunit [K04359]
- CALM2 (100352392): calmodulin 2 [K02183]
- NTRK2 (100352548): neurotrophic receptor tyrosine kinase 2 [K04360; EC 2.7.10.1]
- IGHM (100352996): Ig heavy chain V-III region 23 [K06856]
- GRIN2B (100353266): glutamate ionotropic receptor NMDA type subunit 2B [K05210]
- 100353328: Ig heavy chain V-II region SESS [K06856]
- HTR5A (100353538): 5-hydroxytryptamine receptor 5A [K04161]
- NFATC2 (100353824): nuclear factor of activated T-cells 2 [K17332]
- ATP2B4 (100353865): ATPase plasma membrane Ca2+ transporting 4 [K05850; EC 7.2.2.10]
- MYLK4 (100353972): myosin light chain kinase family member 4 [K00907; EC 2.7.11.18]
- PTAFR (100354046): platelet activating factor receptor [K04279]
- ARLN (100354126): uncharacterized protein C4orf3 homolog [K26467]
- NTRK1 (100354292): neurotrophic receptor tyrosine kinase 1 [K03176; EC 2.7.10.1]
- 100354802: solute carrier family 25 (mitochondrial adenine nucleotide translocator), member 4/5/6/31 [K05863]
- MST1 (100354863): macrophage stimulating 1 [K23441]
- CALM3 (100354905): calmodulin 3 [K02183]
- AVPR1B (100354969): arginine vasopressin receptor 1B [K04227]
- ATP2A3 (100354976): ATPase sarcoplasmic/endoplasmic reticulum Ca2+ transporting 3 [K05853; EC 7.2.2.10]
- GDNF (100355129): glial cell derived neurotrophic factor [K05452]
- ATP2B2 (100355180): plasma membrane calcium-transporting ATPase 2 [K05850; EC 7.2.2.10]
- FGFR4 (100355275): fibroblast growth factor receptor 4 [K05095; EC 2.7.10.1]
- CHRM3 (100355313): cholinergic receptor muscarinic 3 [K04131]
- P2RX5 (100355479): purinergic receptor P2X 5 [K05219]
- MCOLN1 (100355495): mucolipin 1 [K04992]
- PHKG2 (100355661): phosphorylase kinase catalytic subunit gamma 2 [K00871; EC 2.7.11.19]
- FGF9 (100355861): fibroblast growth factor 9 [K04358]
- GRM1 (100356201): glutamate metabotropic receptor 1 [K04603]
- PPP3CC (100356245): protein phosphatase 3 catalytic subunit gamma [K04348; EC 3.1.3.16]
- 100356326: ADP/ATP translocase 2 [K05863]
- GRIN2C (100356338): glutamate ionotropic receptor NMDA type subunit 2C [K05211]
- FGF21 (100356340): fibroblast growth factor 21 [K22429]
- P2RX2 (100356670): purinergic receptor P2X 2 [K05216]
- 100356734: plasma membrane calcium-transporting ATPase 4 [K05850; EC 7.2.2.10]
- ATP2B3 (100356760): ATPase plasma membrane Ca2+ transporting 3 [K05850; EC 7.2.2.10]
- ITPR2 (100356806): inositol 1,4,5-trisphosphate receptor type 2 [K04959]
- CACNA1F (100357261): calcium voltage-gated channel subunit alpha1 F [K04853]
- TACR1 (100357296): tachykinin receptor 1 [K04222]
- ADCY7 (100357357): adenylate cyclase 7 [K08047; EC 4.6.1.1]
- SPHK1 (100357790): sphingosine kinase 1 [K04718; EC 2.7.1.91]
- CYSLTR2 (100357945): cysteinyl leukotriene receptor 2 [K04323]
- SLC8A2 (100358483): sodium/calcium exchanger 2 [K05849]
- PDGFB (100358772): platelet derived growth factor subunit [K17386]
- 100358984: vascular endothelial growth factor receptor kdr-like [K05096; EC 2.7.10.1]
- PLCZ1 (100359131): phospholipase [K05861; EC 3.1.4.11]
- ORAI2 (100359269): ORAI calcium release-activated calcium modulator 2 [K16057]
- CAMK4 (103345118): calcium/calmodulin dependent protein kinase IV [K05869; EC 2.7.11.17]
- 103345165: calmodulin-like protein 3 [K02183]
- FGF17 (103345488): fibroblast growth factor 17 [K04358]
- ERLN (103345788): endoregulin [K26468]
- NTRK3 (103346142): neurotrophic receptor tyrosine kinase 3 [K05101; EC 2.7.10.1]
- GRIN2D (103346363): LOW QUALITY PROTEIN: glutamate receptor ionotropic, NMDA 2D [K05212]
- SPHK2 (103346370): sphingosine kinase 2 [K04718; EC 2.7.1.91]
- 103347035: adenylate cyclase type 1 [K08041; EC 4.6.1.1]
- IGHM (103347220): uncharacterized LOC103347220 [K06856]
- PLCD1 (103347252): phospholipase [K05857; EC 3.1.4.11]
- NTSR1 (103347258): neurotensin receptor 1 [K04211]
- PLCB3 (103347536): 1-phosphatidylinositol 4,5-bisphosphate phosphodiesterase beta-3 [K05858; EC 3.1.4.11]
- 103348006: histamine H2 receptor-like [K04150]
- NGF (103350089): nerve growth factor [K02582]
- 103351001: plasma membrane calcium-transporting ATPase 4 [K05850; EC 7.2.2.10]
- 103351031: plasma membrane calcium-transporting ATPase 4-like [K05850; EC 7.2.2.10]
- MRLN (103351359): myoregulin [K22643]
- CYSLTR1 (103351911): cysteinyl leukotriene receptor 1 [K04322]
- ITPKC (108175755): inositol-trisphosphate 3-kinase [K00911; EC 2.7.1.127]
- ASPH (108176505): aspartyl/asparaginyl beta-hydroxylase-like [K00476; EC 1.14.11.16]
- 108178285: T cell receptor alpha chain V region [K10784]
- 127484746: calcium release-activated calcium channel protein 1 [K16056]
- FGFR3 (127485863): fibroblast growth factor receptor 3 isoform X1 [K05094; EC 2.7.10.1]
- GRIN1 (127486893): glutamate receptor ionotropic, NMDA 1 isoform X1 [K05208]
- VEGFB (127487461): vascular endothelial growth factor B [K16858]
- P2RX4 (127488424): P2X purinoceptor 4 [K05218]
- GRIN3B (127489904): glutamate receptor ionotropic, NMDA 3B isoform X1 [K05214]
- 127491144: receptor tyrosine-protein kinase erbB-3-like isoform X1 [K05084; EC 2.7.10.1]
- 127493711: nitric oxide synthase, endothelial isoform X1 [K13242; EC 1.14.13.39]
- MYLK (127493971): myosin light chain kinase, smooth muscle [K00907; EC 2.7.11.18]

Compounds on the reference map, across all species
ATP; NADH; Calcium cation; Diacylglycerol; 3',5'-Cyclic AMP; D-myo-Inositol 1,4,5-trisphosphate; Sodium cation; Sphingosine 1-phosphate; 1-Phosphatidyl-1D-myo-inositol 3,5-bisphosphate; Cyclic ADP-ribose; Nicotinic acid adenine dinucleotide phosphate

Name of this pathway: Calcium signaling pathway - Oryctolagus cuniculus (rabbit)
KEGG pathway ocu04020
Class: Environmental Information Processing > Signal transduction

Ca2+ that enters the cell from the outside is a principal source of signal Ca2+. Entry of Ca2+ is driven by the presence of a large electrochemical gradient across the plasma membrane. Cells use this external source of signal Ca2+ by activating various entry channels with widely different properties. The voltage-operated channels (VOCs) are found in excitable cells and generate the rapid Ca2+ fluxes that control fast cellular processes. There are many other Ca2+-entry channels, such as the receptor-operated channels (ROCs), for example the NMDA (N-methyl-D-aspartate) receptors (NMDARs) that respond to glutamate. There also are second-messenger-operated channels (SMOCs) and store-operated channels (SOCs). The other principal source of Ca2+ for signalling is the internal stores that are located primarily in the endoplasmic/sarcoplasmic reticulum (ER/SR), in which inositol-1,4,5-trisphosphate receptors (IP3Rs) or ryanodine receptors (RYRs) regulate the release of Ca2+. The principal activator of these channels is Ca2+ itself and this process of Ca2+-induced Ca2+ release is central to the mechanism of Ca2+ signalling. Various second messengers or modulators also control the release of Ca2+. IP3, which is generated by pathways using different isoforms of phospholipase C (PLCbeta, delta, epsilon, gamma and zeta), regulates the IP3Rs. Cyclic ADP-ribose (cADPR) releases Ca2+ via RYRs. Nicotinic acid adenine dinucleotide phosphate (NAADP) may activate a distinct Ca2+ release mechanism on separate acidic Ca2+ stores. Ca2+ release via the NAADP-sensitive mechanism may also feedback onto either RYRs or IP3Rs. cADPR and NAADP are generated by CD38. This enzyme might be sensitive to the cellular metabolism, as ATP and NADH inhibit it. The influx of Ca2+ from the environment or release from internal stores causes a very rapid and dramatic increase in cytoplasmic calcium concentration, which has been widely exploited for signal transduction. Some proteins, such as troponin C (TnC) involved in muscle contraction, directly bind to and sense Ca2+. However, in other cases Ca2+ is sensed through intermediate calcium sensors such as calmodulin (CALM).

Related pathways
- MAPK signaling pathway; Phosphatidylinositol signaling system; Apoptosis; Long-term potentiation; Long-term depression

References
- Berridge MJ et al. Calcium signalling: dynamics, homeostasis and remodelling. Nat Rev Mol Cell Biol 4:517-29 (2003) doi:10.1038/nrm1155
- Berridge MJ et al. The versatility and universality of calcium signalling. Nat Rev Mol Cell Biol 1:11-21 (2000) doi:10.1038/35036035
- Wang MC et al. L-type voltage-gated calcium channels: understanding function through structure. FEBS Lett 564:245-50 (2004) doi:10.1016/S0014-5793(04)00253-4
- Ferrier GR and Howlett SE. Cardiac excitation-contraction coupling: role of membrane potential in regulation of contraction. Am J Physiol Heart Circ Physiol 280:H1928-44 (2001) doi:10.1152/ajpheart.2001.280.5.H1928
- Keef KD et al. Regulation of cardiac and smooth muscle Ca(2+) channels (Ca(V)1.2a,b) by protein kinases. Am J Physiol Cell Physiol 281:C1743-56 (2001) doi:10.1152/ajpcell.2001.281.6.C1743
- Hell JW et al. Differential phosphorylation of two size forms of the N-type calcium channel alpha 1 subunit which have different COOH termini. J Biol Chem 269:7390-6 (1994) PMID:8125957
- Yunker AM. Modulation and pharmacology of low voltage-activated ("T-Type") calcium channels. J Bioenerg Biomembr 35:577-98 (2003) doi:10.1023/B:JOBB.0000008025.65675.37
- Yakel JL. Calcineurin regulation of synaptic function: from ion channels to transmitter release and gene transcription. Trends Pharmacol Sci 18:124-34 (1997) PMID:9149541
- Fukunaga K and Miyamoto E. A working model of CaM kinase II activity in hippocampal long-term potentiation and memory. Neurosci Res 38:3-17 (2000) doi:10.1016/S0168-0102(00)00139-5
- Della Rocca GJ et al. Ras-dependent mitogen-activated protein kinase activation by G protein-coupled receptors. Convergence of Gi- and Gq-mediated pathways on calcium/calmodulin, Pyk2, and Src kinase. J Biol Chem 272:19125-32 (1997) PMID:9235901
- Furuichi T and Mikoshiba K. Inositol 1, 4, 5-trisphosphate receptor-mediated Ca2+ signaling in the brain. J Neurochem 64:953-60 (1995) PMID:7861177
- Bruce JI et al. Crosstalk between cAMP and Ca2+ signaling in non-excitable cells. Cell Calcium 34:431-44 (2003) doi:10.1016/S0143-4160(03)00150-7
- Lee HC et al. Structures and activities of cyclic ADP-ribose, NAADP and their metabolic enzymes. Mol Cell Biochem 193:89-98 (1999) doi:10.1007/978-1-4419-8740-2_13
- Crompton M. Mitochondrial intermembrane junctional complexes and their role in cell death. J Physiol 529 Pt 1:11-21 (2000) doi:10.1111/j.1469-7793.2000.00011.x
- Grewal SS et al. Extracellular-signal-regulated kinase signalling in neurons. Curr Opin Neurobiol 9:544-53 (1999) doi:10.1016/S0959-4388(99)00010-0
- Trushin SA et al. Protein kinase Calpha (PKCalpha) acts upstream of PKCtheta to activate IkappaB kinase and NF-kappaB in T lymphocytes. Mol Cell Biol 23:7068-81 (2003) doi:10.1128/MCB.23.19.7068-7081.2003
- Hutchins JR et al. Regulation of Cdc2/cyclin B activation in Xenopus egg extracts via inhibitory phosphorylation of Cdc25C phosphatase by Ca(2+)/calmodulin-dependent protein [corrected] kinase II. Mol Biol Cell 14:4003-14 (2003) doi:10.1091/mbc.E03-02-0061
- Tornquist K. Sphingosine 1-phosphate, sphingosine kinase and autocrine calcium signalling in thyroid cells. Acta Physiol (Oxf) 204:151-7 (2012) doi:10.1111/j.1748-1716.2011.02265.x
- Feske S. Immunodeficiency due to defects in store-operated calcium entry. Ann N Y Acad Sci 1238:74-90 (2011) doi:10.1111/j.1749-6632.2011.06240.x
- Giachini FR et al. STIM1/Orai1-mediated store-operated Ca2+ entry: the tip of the iceberg. Braz J Med Biol Res 44:1080-7 (2011) doi:10.1590/S0100-879X2011007500133
- Baba Y and Kurosaki T. [Regulation of store-operated calcium entry by STIM1]. Seikagaku 80:1123-8 (2008)
- Galione A et al. The acid test: the discovery of two-pore channels (TPCs) as NAADP-gated endolysosomal Ca(2+) release channels. Pflugers Arch 458:869-76 (2009) doi:10.1007/s00424-009-0682-y
- Beard NA et al. Ca(2+) signaling in striated muscle: the elusive roles of triadin, junctin, and calsequestrin. Eur Biophys J 39:27-36 (2009) doi:10.1007/s00249-009-0449-6
- Marty I. Triadin regulation of the ryanodine receptor complex. J Physiol 593:3261-6 (2015) doi:10.1113/jphysiol.2014.281147
- Arvanitis DA et al. Histidine-rich calcium binding protein: the new regulator of sarcoplasmic reticulum calcium cycling. J Mol Cell Cardiol 50:43-9 (2011) doi:10.1016/j.yjmcc.2010.08.021
